Organism: Nocardioides pocheonensis. Proteins placed by automatic annotation (unreviewed entries).

Sub-pathway: GMP from XMP (L-Gln route)
Step 1 of 1: GMP synthase (glutamine-hydrolyzing) (EC 6.3.5.2). Genes: guaA (EFL26_20845, A0A3N0GGR9)
  XMP + L-glutamine + ATP + H2O = GMP + L-glutamate + AMP + diphosphate + 2 H(+) [RHEA:11680]

Pathway: GMP biosynthesis (purine metabolism) in Nocardioides pocheonensis.
